A KEGG organism pathway
Organism: Limnobaculum zhutongyuii (Prokaryotes > Bacteria > Enterobacteria > Limnobaculum)
Derived from the reference map by orthology, which does not show that the pathway is active here.

Reactions
* sn-Glycerol 3-phosphate => 1-Acyl-sn-glycerol 3-phosphate. sn-Glycerol 3-phosphate + Acyl-CoA <=> 1-Acyl-sn-glycerol 3-phosphate + CoA (R00851, EC 2.3.1.15). Catalysed by glycerol-3-phosphate O-acyltransferase: plsB (EKN56_16620).
* 1-Acyl-sn-glycerol 3-phosphate => Phosphatidate. Phosphatidate + CoA <=> 1-Acyl-sn-glycerol 3-phosphate + Acyl-CoA (R02241, EC 2.3.1.51). Catalysed by 1-acyl-sn-glycerol-3-phosphate acyltransferase: EKN56_15425.
* Glycerol => sn-Glycerol 3-phosphate. ATP + Glycerol <=> ADP + sn-Glycerol 3-phosphate (R00847, EC 2.7.1.30). Catalysed by glycerol kinase: EKN56_09675, glpK (EKN56_00615).
* Acyl phosphate + sn-Glycerol 3-phosphate => 1-Acyl-sn-glycerol 3-phosphate. Acyl phosphate + sn-Glycerol 3-phosphate <=> 1-Acyl-sn-glycerol 3-phosphate + Orthophosphate (R12241, EC 2.3.1.275). Catalysed by acyl phosphate:glycerol-3-phosphate acyltransferase: plsY (EKN56_15545).
* 1,2-Diacyl-sn-glycerol => Phosphatidate. ATP + 1,2-Diacyl-sn-glycerol <=> ADP + Phosphatidate (R02240, EC 2.7.1.107). Catalysed by diacylglycerol kinase (ATP): EKN56_16615.
* Glycerol <=> Glycerone. Glycerol + NAD+ <=> Glycerone + NADH + H+ (R01034, EC 1.1.1.6). Catalysed by glycerol dehydrogenase: EKN56_10135.
* Glycerone => Glycerone phosphate. Phosphoenolpyruvate + Glycerone <=> Pyruvate + Glycerone phosphate (R01012, EC 2.7.1.121). Catalysed by phosphoenolpyruvate---glycerone phosphotransferase subunit DhaK: EKN56_14735; phosphoenolpyruvate---glycerone phosphotransferase subunit DhaL: dhaL (EKN56_14730).
* D-Glyceraldehyde <=> D-Glycerate. D-Glyceraldehyde + NAD+ + H2O <=> D-Glycerate + NADH + H+ (R01752, EC 1.2.1.3). Catalysed by aldehyde dehydrogenase (NAD+): EKN56_14825.
* D-Glycerate => 2-Phospho-D-glycerate. D-Glycerate + ATP <=> 2-Phospho-D-glycerate + ADP (R08572, EC 2.7.1.165). Catalysed by glycerate 2-kinase: EKN56_13420, EKN56_08200.
* Glycerol <=> D-Glyceraldehyde. Glycerol + NADP+ <=> D-Glyceraldehyde + NADPH + H+ (R01041, EC 1.1.1.2). Catalysed by alcohol dehydrogenase (NADP+): EKN56_19950.
* Acyl-[acyl-carrier protein] => Acyl phosphate. Acyl-[acyl-carrier protein] + Orthophosphate <=> Acyl phosphate + Acyl-carrier protein (R12240, EC 2.3.1.274). Catalysed by phosphate acyltransferase: plsX (EKN56_08610).

Name of this pathway: Glycerolipid metabolism - Limnobaculum zhutongyuii
KEGG pathway prag00561
Class: Metabolism > Lipid metabolism
